Glycogen biosynthesis in Ceratocystis fimbriata CBS 114723

Class: Glycan biosynthesis. Proteins placed by automatic annotation (unreviewed entries).

Member: glycogen(starch) synthase (EC 2.4.1.11). Genes: gsy-1 (CFIMG_001952RA, A0A2C5X490)
  [(1->4)-alpha-D-glucosyl](n) + UDP-alpha-D-glucose = [(1->4)-alpha-D-glucosyl](n+1) + UDP + H(+) [RHEA:18549]
Member: H(+)-transporting two-sector ATPase (EC 7.1.2.2). Genes: gbeA (CFIMG_006444RAa, A0A2C5WXL6)
  ATP + H2O + 4 H(+)(in) = ADP + phosphate + 5 H(+)(out) [RHEA:57720]
